1-deoxy-D-xylulose 5-phosphate biosynthesis in Deinococcus terrestris

Class: Metabolic intermediate biosynthesis. Proteins placed by automatic annotation (unreviewed entries).

Sub-pathway: 1-deoxy-D-xylulose 5-phosphate from D-glyceraldehyde 3-phosphate and pyruvate
Step 1 of 1: 1-deoxy-D-xylulose-5-phosphate synthase (EC 2.2.1.7). Genes: dxs (F8S09_01475, A0A7X1TQJ6)
  D-glyceraldehyde 3-phosphate + pyruvate + H(+) = 1-deoxy-D-xylulose 5-phosphate + CO2 [RHEA:12605]
